A KEGG organism pathway
Organism: Chloroflexus aggregans (Prokaryotes > Bacteria > Chloroflexota > Chloroflexus)
Genes are placed on KEGG's reference pathway by orthology. The organism may not use every step.

[Reaction sequence 1 (genes listed for only part of it)]
1. Chorismate <=> Isochorismate (R01717, EC 5.4.4.2). Catalysed by menaquinone-specific isochorismate synthase: Cagg_0219.
2. Isochorismate => 2-Succinyl-5-enolpyruvyl-6-hydroxy-3-cyclohexene-1-carboxylate. Isochorismate + 2-Oxoglutarate <=> 2-Succinyl-5-enolpyruvyl-6-hydroxy-3-cyclohexene-1-carboxylate + CO2 (R08165, EC 2.2.1.9). Catalysed by 2-succinyl-5-enolpyruvyl-6-hydroxy-3-cyclohexene-1-carboxylate synthase: Cagg_0220.
3. 2-Succinyl-5-enolpyruvyl-6-hydroxy-3-cyclohexene-1-carboxylate => (1R,6R)-6-Hydroxy-2-succinylcyclohexa-2,4-diene-1-carboxylate. 2-Succinyl-5-enolpyruvyl-6-hydroxy-3-cyclohexene-1-carboxylate <=> (1R,6R)-6-Hydroxy-2-succinylcyclohexa-2,4-diene-1-carboxylate + Pyruvate (R08166, EC 4.2.99.20). Catalysed by 2-succinyl-6-hydroxy-2,4-cyclohexadiene-1-carboxylate synthase: Cagg_1168.
4. (1R,6R)-6-Hydroxy-2-succinylcyclohexa-2,4-diene-1-carboxylate => 2-Succinylbenzoate. 2-Succinylbenzoate + H2O <=> (1R,6R)-6-Hydroxy-2-succinylcyclohexa-2,4-diene-1-carboxylate (R04031, EC 4.2.1.113). Catalysed by o-succinylbenzoate synthase: Cagg_2645.
5. 2-Succinylbenzoate => 2-Succinylbenzoyl-CoA. ATP + 2-Succinylbenzoate + CoA <=> AMP + Diphosphate + 2-Succinylbenzoyl-CoA (R04030, EC 6.2.1.26). Catalysed by o-succinylbenzoate---CoA ligase: Cagg_1159.
6. 2-Succinylbenzoyl-CoA <=> 1,4-Dihydroxy-2-naphthoyl-CoA. 2-Succinylbenzoyl-CoA <=> 1,4-Dihydroxy-2-naphthoyl-CoA + H2O (R07263, EC 4.1.3.36). Catalysed by naphthoate synthase: Cagg_1162.
7. 1,4-Dihydroxy-2-naphthoyl-CoA => 1,4-Dihydroxy-2-naphthoate. Reaction R07262. No gene is listed for this step.
8. 1,4-Dihydroxy-2-naphthoate + all-trans-Polyprenyl diphosphate => Demethylmenaquinol. all-trans-Polyprenyl diphosphate + 1,4-Dihydroxy-2-naphthoate <=> Demethylmenaquinol + Diphosphate + CO2 (R10757, EC 2.5.1.74). Catalysed by 1,4-dihydroxy-2-naphthoate polyprenyltransferase: Cagg_1161.
9. Demethylmenaquinol => Menaquinol. Demethylmenaquinol + S-Adenosyl-L-methionine <=> Menaquinol + S-Adenosyl-L-homocysteine (R09736, EC 2.1.1.163). Catalysed by demethylmenaquinone methyltransferase / 2-methoxy-6-polyprenyl-1,4-benzoquinol methylase: Cagg_0166.

[Further reactions]
Phytyl diphosphate + Homogentisate => 2-Methyl-6-phytylquinol. Phytyl diphosphate + Homogentisate <=> 2-Methyl-6-phytylquinol + Diphosphate + CO2 (R07500, EC 2.5.1.115). Catalysed by homogentisate phytyltransferase / homogentisate geranylgeranyltransferase: Cagg_0386.
Geranylgeranyl diphosphate + Homogentisate => 6-Geranylgeranyl-2-methylbenzene-1,4-diol. Geranylgeranyl diphosphate + Homogentisate <=> Diphosphate + 6-Geranylgeranyl-2-methylbenzene-1,4-diol + CO2 (R10708, EC 2.5.1.116). Catalysed by homogentisate phytyltransferase / homogentisate geranylgeranyltransferase: Cagg_0386.
2-Methoxy-6-all-trans-polyprenyl-1,4-benzoquinol => 5-Methoxy-2-methyl-3-(all-trans-polyprenyl)benzene-1,4-diol. S-Adenosyl-L-methionine + 2-Methoxy-6-all-trans-polyprenyl-1,4-benzoquinol <=> S-Adenosyl-L-homocysteine + 5-Methoxy-2-methyl-3-(all-trans-polyprenyl)benzene-1,4-diol (R09737, EC 2.1.1.201). Catalysed by demethylmenaquinone methyltransferase / 2-methoxy-6-polyprenyl-1,4-benzoquinol methylase: Cagg_0166.
Phylloquinone => Phylloquinol. Phylloquinone + NADH + H+ <=> Phylloquinol + NAD+ (R03816, EC 1.6.5.2). Catalysed by NAD(P)H dehydrogenase (quinone): Cagg_1270.
Menaquinone => Menaquinol. Menaquinone + H+ + NADH <=> Menaquinol + NAD+ (R02964, EC 1.6.5.2). Catalysed by NAD(P)H dehydrogenase (quinone): Cagg_1270.
3-(4-Hydroxyphenyl)pyruvate => Homogentisate. 3-(4-Hydroxyphenyl)pyruvate + Oxygen <=> Homogentisate + CO2 (R02521, EC 1.13.11.27). Catalysed by 4-hydroxyphenylpyruvate dioxygenase: Cagg_2744.
2-Polyprenyl-6-methoxy-1,4-benzoquinone + S-Adenosyl-L-methionine <=> 2-Polyprenyl-3-methyl-6-methoxy-1,4-benzoquinone + S-Adenosyl-L-homocysteine (R08774). Catalysed by demethylmenaquinone methyltransferase / 2-methoxy-6-polyprenyl-1,4-benzoquinol methylase: Cagg_0166.

The pathway described above: Ubiquinone and other terpenoid-quinone biosynthesis - Chloroflexus aggregans
KEGG pathway cag00130
Class: Metabolism > Metabolism of cofactors and vitamins
